Pathway: Chloroalkane and chloroalkene degradation - Parageobacillus caldoxylosilyticus
KEGG pathway pcal00625
Organism: Parageobacillus caldoxylosilyticus (Prokaryotes > Bacteria > Bacilli > Parageobacillus)
Projected from a reference pathway through KEGG orthologs, so not all of it need apply to this organism.
Class: Metabolism > Xenobiotics biodegradation and metabolism

Reactions
- Chloroacetaldehyde => Chloroacetic acid. Chloroacetaldehyde + NAD+ + H2O <=> Chloroacetic acid + NADH + H+ (R05286, EC 1.2.1.3). Catalysed by aldehyde dehydrogenase (NAD+): gbsA_1 (BV455_03359), betB (BV455_03369), aldY (BV455_03750).
- trans-3-Chloro-2-propene-1-ol => trans-3-Chloroallyl aldehyde. trans-3-Chloro-2-propene-1-ol + NAD+ <=> trans-3-Chloroallyl aldehyde + NADH + H+ (R05233, EC 1.1.1.1). Catalysed by S-(hydroxymethyl)glutathione dehydrogenase / alcohol dehydrogenase: BV455_02560; alcohol dehydrogenase, propanol-preferring: adh (BV455_01918).
- trans-3-Chloroallyl aldehyde => trans-3-Chloroacrylic acid. trans-3-Chloroallyl aldehyde + H2O <=> trans-3-Chloroacrylic acid + 2 H+ (R05237, EC 1.2.1.3). Catalysed by aldehyde dehydrogenase (NAD+): gbsA_1, betB, aldY.
- cis-3-Chloro-2-propene-1-ol => cis-3-Chloroallyl aldehyde. cis-3-Chloro-2-propene-1-ol + NAD+ <=> cis-3-Chloroallyl aldehyde + NADH + H+ (R05234, EC 1.1.1.1). Catalysed by S-(hydroxymethyl)glutathione dehydrogenase / alcohol dehydrogenase: BV455_02560; alcohol dehydrogenase, propanol-preferring: adh.
- cis-3-Chloroallyl aldehyde => cis-3-Chloroacrylic acid. cis-3-Chloroallyl aldehyde + H2O <=> cis-3-Chloroacrylic acid + 2 H+ (R05238, EC 1.2.1.3). Catalysed by aldehyde dehydrogenase (NAD+): gbsA_1, betB, aldY.
